Base excision repair - Acinetobacter corruptisaponis
KEGG pathway acot03410
Organism: Acinetobacter corruptisaponis (Prokaryotes > Bacteria > other Gammaproteobacteria > Acinetobacter)
Genes are placed on KEGG's reference pathway by orthology. The organism may not use every step.
Only part of this genome's gene assignments is listed here.
Class: Genetic Information Processing > Replication and repair

[Genes]
* QLH32_11565: exodeoxyribonuclease III [K01142; EC 3.1.11.2]
* polA (QLH32_14285): DNA polymerase I [K02335; EC 2.7.7.7]
* mutY (QLH32_11215): A/G-specific adenine glycosylase [K03575; EC 3.2.2.31]
* ung (QLH32_02800): uracil-DNA glycosylase [K03648; EC 3.2.2.27]
* recJ (QLH32_11695): single-stranded-DNA-specific exonuclease [K07462; EC 3.1.-.-]
* mutM (QLH32_07465): formamidopyrimidine-DNA glycosylase [K10563; EC 3.2.2.23, 4.2.99.18]
* nth (QLH32_05815): endonuclease III [K10773; EC 3.2.2.-, 4.2.99.18]
